Organism: Frigidibacter mobilis cai42, genome GCF_001620265.1 (Alphaproteobacteria); 6 of 9 orthologous groups of one pathway present.

- LpxA, Acyl-[acyl carrier protein]--UDP-N-acetylglucosamine O-acyltransferase (COG1043; EC 2.3.1.129): AKL17_RS09025 (WP_066812716.1, 264 aa)
  a (3R)-hydroxyacyl-[ACP] + UDP-N-acetyl-alpha-D-glucosamine = a UDP-3-O-[(3R)-3-hydroxyacyl]-N-acetyl-alpha-D-glucosamine + holo-[ACP]
- LpxC, UDP-3-O-acyl-N-acetylglucosamine deacetylase (COG0774; EC 3.5.1.108): AKL17_RS05660 (WP_066811555.1, 307 aa)
  a UDP-3-O-[(3R)-3-hydroxyacyl]-N-acetyl-alpha-D-glucosamine + H2O = a UDP-3-O-[(3R)-3-hydroxyacyl]-alpha-D-glucosamine + acetate
- LpxD, UDP-3-O-[3-hydroxymyristoyl] glucosamine N-acyltransferase (COG1044; EC 2.3.1.191): AKL17_RS08555 (WP_066812327.1, 372 aa)
  a UDP-3-O-[(3R)-3-hydroxyacyl]-alpha-D-glucosamine + a (3R)-hydroxyacyl-[ACP] = a UDP-2-N,3-O-bis[(3R)-3-hydroxyacyl]-alpha-D-glucosamine + holo-[ACP] + H(+)
- KdsA, 3-deoxy-D-manno-octulosonic acid (KDO) 8-phosphate synthase (COG2877; EC 2.5.1.55): AKL17_RS03265 (WP_066809760.1, 277 aa)
  D-arabinose 5-phosphate + phosphoenolpyruvate + H2O = 3-deoxy-alpha-D-manno-2-octulosonate-8-phosphate + phosphate
- KdsB, CMP-2-keto-3-deoxyoctulosonic acid synthetase (COG1212; EC 2.7.7.38): AKL17_RS20310 (WP_066817088.1, 270 aa)
  3-deoxy-alpha-D-manno-oct-2-ulosonate + CTP = CMP-3-deoxy-beta-D-manno-octulosonate + diphosphate
- KdtA, 3-deoxy-D-manno-octulosonic-acid transferase (COG1519; EC 2.4.99.12;EC 2.4.99.13): AKL17_RS21670 (WP_066817555.1, 408 aa)
  a lipid IVA + CMP-3-deoxy-beta-D-manno-octulosonate = an alpha-Kdo-(2->6)-lipid IVA + CMP + H(+); an alpha-Kdo-(2->6)-lipid IVA + CMP-3-deoxy-beta-D-manno-octulosonate = an alpha-Kdo-(2->4)-alpha-Kdo-(2->6)-lipid IVA + CMP + H(+)
Not found in this genome: LpxB (COG0763), LpxK (COG1663), LpxP (COG1560)

Pathway or system: Lipid A biosynthesis.
